Organism: Oenococcus oeni PSU-1. Proteins placed by automatic annotation (unreviewed entries).

Member: UTP--glucose-1-phosphate uridylyltransferase (EC 2.7.7.9). Genes: OEOE_0565 (Q04GB2)
  alpha-D-glucose 1-phosphate + UTP + H(+) = UDP-alpha-D-glucose + diphosphate [RHEA:19889]

Pathway: nucleotide-sugar metabolism (carbohydrate metabolism) in Oenococcus oeni PSU-1.
